Tricarboxylic acid cycle in Geodermatophilus siccatus

Class: Carbohydrate metabolism. Proteins placed by automatic annotation (unreviewed entries).

Sub-pathway: (S)-malate from fumarate
Step 1 of 1: fumarate hydratase (EC 4.2.1.2). Genes: fumC (SAMN05660642_04409, A0A1G9ZSQ3)
  (S)-malate = fumarate + H2O [RHEA:12460]

Sub-pathway: oxaloacetate from (S)-malate (quinone route)
Step 1 of 1: malate dehydrogenase (quinone) (EC 1.1.5.4). Genes: mqo (SAMN05660642_01169, A0A1G9NT82), mqo (SAMN05660642_02809, A0A1G9UHV4)
  (S)-malate + a quinone = a quinol + oxaloacetate [RHEA:46012]

Sub-pathway: isocitrate from oxaloacetate
Step 1 of 2: citrate synthase (unknown stereospecificity) (EC 2.3.3.16); citrate (Si)-synthase (EC 2.3.3.1). Genes: SAMN05660642_04408 (A0A1G9ZSH7)
  oxaloacetate + acetyl-CoA + H2O = citrate + CoA + H(+) [RHEA:16845]
Step 2 of 2: aconitate hydratase (EC 4.2.1.3). Genes: SAMN05660642_00777 (A0A1G9MUC1), SAMN05660642_02034 (A0A1G9RR42)
  citrate = D-threo-isocitrate [RHEA:10336]

Sub-pathway: succinyl-CoA from 2-oxoglutarate (dehydrogenase route)
Step 1 of 1: dihydrolipoyllysine-residue succinyltransferase (EC 2.3.1.61); oxoglutarate dehydrogenase (succinyl-transferring) (EC 1.2.4.2). Genes: SAMN05660642_00236 (A0A1G9L2Y1)
  N(6)-[(R)-dihydrolipoyl]-L-lysyl-[protein] + succinyl-CoA = N(6)-[(R)-S(8)-succinyldihydrolipoyl]-L-lysyl-[protein] + CoA [RHEA:15213]
  N(6)-[(R)-lipoyl]-L-lysyl-[protein] + 2-oxoglutarate + H(+) = N(6)-[(R)-S(8)-succinyldihydrolipoyl]-L-lysyl-[protein] + CO2 [RHEA:12188]

Sub-pathway: succinate from succinyl-CoA (ligase route)
Step 1 of 1: succinate--CoA ligase (ADP-forming) (EC 6.2.1.5); succinate--CoA ligase (GDP-forming) (EC 6.2.1.4). Genes: sucD (SAMN05660642_00488, A0A1G9LLW3), sucC (SAMN05660642_00489, A0A1G9LMA6)
  succinate + ATP + CoA = succinyl-CoA + ADP + phosphate [RHEA:17661]
  GTP + succinate + CoA = succinyl-CoA + GDP + phosphate [RHEA:22120]

Not placed at a step:
Other members. Genes: SAMN05660642_02347 (A0A1G9SRX5), SAMN05660642_04513 (A0A1H0A991)
